Pathway: Peroxisome - Ctenopharyngodon idella (grass carp)
KEGG pathway cide04146
Organism: Ctenopharyngodon idella (grass carp) (Eukaryotes > Animals > Fishes > Cypriniformes)
Genes are placed on KEGG's reference pathway by orthology. The organism may not use every step.
Class: Cellular Processes > Transport and catabolism

[Interactions and regulation (reference wiring, genes placed by orthology)]
- pex1 is linked to pex6 (relation type not given).
- pex6 is linked to pex26 (relation type not given).
- pex7 is linked to pex5/pex5la (relation type not given).
- pex5/pex5la is linked to pex14 (relation type not given).
- pex13 is linked to pex14 (relation type not given).

[Genes]
- idh2 (127499566): isocitrate dehydrogenase [NADP], mitochondrial [K00031; EC 1.1.1.42]
- idh1 (127518453): isocitrate dehydrogenase [NADP] cytoplasmic isoform X1 [K00031; EC 1.1.1.42]
- xdh (127498190): xanthine dehydrogenase/oxidase [K00106; EC 1.17.1.4, 1.17.3.2]
- acox1 (127513804): peroxisomal acyl-coenzyme A oxidase 1 isoform X1 [K00232; EC 1.3.3.6]
- acox3 (127516390): peroxisomal acyl-coenzyme A oxidase 3 [K00232; EC 1.3.3.6]
- ddo (127499200): D-aspartate oxidase [K00272; EC 1.4.3.1]
- 127512514: D-amino-acid oxidase-like [K00273; EC 1.4.3.3]
- dao.3 (127512516): D-amino-acid oxidase, tandem duplicate 3 [K00273; EC 1.4.3.3]
- pipox (127495887): sarcosine oxidase / L-pipecolate oxidase [K00306; EC 1.5.3.1, 1.5.3.7]
- paox (127525230): N1-acetylpolyamine oxidase [K00308; EC 1.5.3.13]
- phyh (127510453): phytanoyl-CoA hydroxylase [K00477; EC 1.14.11.18]
- cratb (127501077): carnitine O-acetyltransferase [K00624; EC 2.3.1.7]
- crata (127513321): carnitine O-acetyltransferase [K00624; EC 2.3.1.7]
- zgc:154046 (127518155): carnitine O-acetyltransferase [K00624; EC 2.3.1.7]
- agps (127519017): alkyldihydroxyacetonephosphate synthase, peroxisomal [K00803; EC 2.5.1.26]
- 127494912: alanine--glyoxylate aminotransferase-like [K00830; EC 2.6.1.44, 2.6.1.45, 2.6.1.51]
- agxta (127514210): alanine--glyoxylate and serine--pyruvate aminotransferase a [K00830; EC 2.6.1.44, 2.6.1.45, 2.6.1.51]
- 127522069: alanine--glyoxylate aminotransferase-like [K00830; EC 2.6.1.44, 2.6.1.45, 2.6.1.51]
- mvk (127512770): mevalonate kinase [K00869; EC 2.7.1.36]
- mlycd (127499350): malonyl-CoA decarboxylase, mitochondrial [K01578; EC 4.1.1.9]
- amacr (127503696): alpha-methylacyl-CoA racemase [K01796; EC 5.1.99.4]
- acsl1b (127494358): long-chain-fatty-acid--CoA ligase 1b [K01897; EC 6.2.1.3]
- acsl3b (127494985): long-chain-fatty-acid--CoA ligase 3b [K01897; EC 6.2.1.3]
- acsl3a (127495399): long-chain-fatty-acid--CoA ligase 3a [K01897; EC 6.2.1.3]
- acsl6 (127503930): long-chain-fatty-acid--CoA ligase 6 isoform X1 [K01897; EC 6.2.1.3]
- acsl4b (127513515): long-chain-fatty-acid--CoA ligase 4b isoform X1 [K01897; EC 6.2.1.3]
- acsl1a (127516907): long-chain-fatty-acid--CoA ligase 1a isoform X1 [K01897; EC 6.2.1.3]
- acsl2 (127517084): long-chain-fatty-acid--CoA ligase 6 [K01897; EC 6.2.1.3]
- acsl5 (127523347): long-chain-fatty-acid--CoA ligase 5 [K01897; EC 6.2.1.3]
- acsl4a (127525700): long-chain-fatty-acid--CoA ligase 4 isoform X1 [K01897; EC 6.2.1.3]
- cat (127507207): catalase [K03781; EC 1.11.1.6]
- sod2 (127501889): superoxide dismutase [Mn], mitochondrial isoform X1 [K04564; EC 1.15.1.1]
- sod1 (127521569): superoxide dismutase, Cu-Zn family [K04565; EC 1.15.1.1]
- abcd1 (127517365): ATP-binding cassette sub-family D member 1 [K05675; EC 7.6.2.4]
- abcd2 (127511503): ATP-binding cassette sub-family D member 2 isoform X1 [K05676; EC 7.6.2.4]
- abcd3a (127506119): ATP-binding cassette sub-family D member 3a isoform X1 [K05677; EC 7.6.2.4]
- abcd3b (127523911): ATP-binding cassette sub-family D member 3b [K05677; EC 7.6.2.4]
- abcd4 (127506248): ATP-binding cassette sub-family D member 4 isoform X1 [K05678; EC 7.6.2.8]
- crot (127497687): carnitine O-octanoyltransferase [K05940; EC 2.3.1.137]
- pex2 (127506283): peroxisome biogenesis factor 2 [K06664; EC 2.3.2.27, 2.3.2.36]
- acaa1 (127505844): acetyl-CoA acyltransferase 1 [K07513; EC 2.3.1.16]
- ehhadh (127518238): peroxisomal bifunctional enzyme [K07514; EC 4.2.1.17, 1.1.1.35, 5.3.3.8]
- pecr (127522910): peroxisomal trans-2-enoyl-CoA reductase [K07753; EC 1.3.1.38]
- ephx2 (127499108): bifunctional epoxide hydrolase 2 isoform X1 [K08726; EC 3.3.2.10, 3.1.3.76]
- 127495293: long-chain fatty acid transport protein 2-like isoform X1 [K08746; EC 6.2.1.-, 6.2.1.3]
- zgc:158482 (127499770): long-chain fatty acid transport protein 2 isoform X1 [K08746; EC 6.2.1.-, 6.2.1.3]
- zgc:101540 (127507779): hsFATP2a_ACSVL_like domain-containing protein [K08746; EC 6.2.1.-, 6.2.1.3]
- slc27a2b (127507780): very long-chain acyl-CoA synthetase [K08746; EC 6.2.1.-, 6.2.1.3]
- scp2a (127525070): sterol carrier protein 2 [K08764; EC 2.3.1.176]
- dhrs4 (127515418): dehydrogenase/reductase SDR family member 4 [K11147; EC 1.1.-.-]
- prdx5 (127504243): peroxiredoxin 5 [K11187; EC 1.11.1.24]
- hao1 (127498100): hydroxyacid oxidase 1 isoform X1 [K11517; EC 1.1.3.15]
- hao2 (127518657): hydroxyacid oxidase 2 isoform X1 [K11517; EC 1.1.3.15]
- acot8 (127522963): acyl-CoA thioesterase 8 [K11992; EC 3.1.2.27]
- hacl1 (127496887): 2-hydroxyacyl-CoA lyase [K12261; EC 4.1.2.63]
- hsd17b4 (127517328): (3R)-3-hydroxyacyl-CoA dehydrogenase / 3a,7a,12a-trihydroxy-5b-cholest-24-enoyl-CoA hydratase / enoyl-CoA hydratase 2 [K12405; EC 1.1.1.-, 4.2.1.107, 4.2.1.119]
- ech1 (127496273): Delta3,5-Delta2,4-dienoyl-CoA isomerase [K12663; EC 5.3.3.21]
- decr2 (127506240): 2,4-dienoyl-CoA reductase [(3E)-enoyl-CoA-producing], peroxisomal [K13237; EC 1.3.1.124]
- eci2 (127506182): Delta3-Delta2-enoyl-CoA isomerase [K13239; EC 5.3.3.8]
- pmvk (127497294): phosphomevalonate kinase [K13273; EC 2.7.4.2]
- prdx1 (127502038): peroxiredoxin-1 [K13279; EC 1.11.1.24]
- prdx2 (127509700): peroxiredoxin-2 [K13279; EC 1.11.1.24]
- gstk1 (127497543): glutathione S-transferase kappa 1 [K13299; EC 2.5.1.18]
- pex16 (127499987): peroxin-16 [K13335]
- pex3 (127502196): peroxin-3 [K13336]
- pex19 (127507059): peroxin-19 [K13337]
- pex1 (127501387): peroxin-1 [K13338; EC 3.6.4.-]
- pex6 (127520562): peroxin-6 [K13339; EC 3.6.4.-]
- pex26 (127510485): peroxin-26 [K13340]
- pex7 (127502447): peroxin-7 [K13341]
- pex5 (127496648): peroxisomal biogenesis factor 5 isoform X1 [K13342]
- pex5la (127514483): PEX5-related protein isoform X1 [K13342]
- pex14 (127504823): peroxin-14 [K13343]
- pex13 (127498891): peroxin-13 [K13344]
- pex12 (127513520): peroxisome assembly protein 12 [K13345]
- pex10 (127518021): peroxisome biogenesis factor 10 [K13346; EC 2.3.2.27]
- pxmp2 (127512362): peroxisomal membrane protein 2 [K13347]
- mpv17l2 (127502682): mpv17-like protein 2 [K13348]
- si:ch211-120k19.1 (127497213): Mpv17-like protein [K13349]
- mpv17l (127509393): Mpv17-like protein [K13349]
- 127514829: Mpv17-like protein [K13349]
- pxmp4 (127514591): peroxisomal membrane protein 4 [K13350]
- pex11a (127499337): peroxisomal membrane protein 11A [K13351]
- pex11b (127500570): peroxisomal membrane protein 11B [K13352]
- pex11g (127522269): peroxisomal membrane protein 11C [K13353]
- slc25a17 (127508702): peroxisomal membrane protein PMP34 isoform X1 [K13354]
- slc25a17l (127509377): peroxisomal membrane protein PMP34 [K13354]
- nudt19 (127515470): acyl-coenzyme A diphosphatase NUDT19, mitochondrial [K13355; EC 3.6.1.77]
- far1 (127507337): alcohol-forming fatty acyl-CoA reductase [K13356; EC 1.2.1.84]
- si:dkey-97m3.1 (127511023): alcohol-forming fatty acyl-CoA reductase [K13356; EC 1.2.1.84]
- nudt7 (127506804): peroxisomal coenzyme A diphosphatase NUDT7 [K17879; EC 3.6.1.77]
